Organism: Glycine max
Source: MapMan bin assignment (PLAZA 5.0)

Genes assigned to this bin (9):
Glyma.17G016900 LOC100783831 LOC100784713 LOC100786054 LOC100789032 LOC100807343 LOC100808808 LOC100816136 LOC102665712

MapMan bin: Protein homeostasis > ubiquitin-proteasome system > ubiquitin-fold protein conjugation > ubiquitin conjugation (ubiquitylation) > ubiquitin-ligase E3 activities > RING-domain E3 ligase activities > E3 ubiquitin ligase (LOG2/LUL)
Identifier: 19.2.2.1.4.3.10
Parent bin: Protein homeostasis > ubiquitin-proteasome system > ubiquitin-fold protein conjugation > ubiquitin conjugation (ubiquitylation) > ubiquitin-ligase E3 activities > RING-domain E3 ligase activities
